Organism: Thermoanaerobacter thermocopriae. Proteins placed by automatic annotation (unreviewed entries).

Sub-pathway: UMP from uracil
Step 1 of 1: uracil phosphoribosyltransferase (EC 2.4.2.9). Genes: upp (Thit_0130, D3T5F7)
  UMP + diphosphate = 5-phospho-alpha-D-ribose 1-diphosphate + uracil [RHEA:13017]

Pathway: UMP biosynthesis via salvage pathway (pyrimidine metabolism) in Thermoanaerobacter thermocopriae.
